Organism: Mus musculus (translated from human by orthology)
Evidence: text mining, prediction, high-throughput screens or automatic expansion of pathway diagrams; not curated as such by hand

Text-mined or predicted regulation:
1. Transcription factors without a cited paper, each regulates transcription of [this gene product]: Cebpa [ARACNe-GTEx, PAZAR, DoRothEA confidence D]; Ctcf, E2f1, Egr1, Esr1, Fos, Foxa1, Gata2, Hnf4a, Mitf, Prdm14, Sox2, Stat1, Tfap2c, Vdr [PAZAR, DoRothEA confidence D]; Meis1 [ReMap, DoRothEA confidence D]

Target: Sctr
Identifier: H7BX37